L-arginine biosynthesis in Bradyrhizobium canariense

Class: Amino-acid biosynthesis. Proteins placed by automatic annotation (unreviewed entries).

Sub-pathway: N(2)-acetyl-L-ornithine from L-glutamate
Step 1 of 4: amino-acid N-acetyltransferase (EC 2.3.1.1); glutamate N-acetyltransferase (EC 2.3.1.35). Genes: argJ (SAMN05444158_5490, A0A1H1ZJA6)
  L-glutamate + acetyl-CoA = N-acetyl-L-glutamate + CoA + H(+) [RHEA:24292]
  N(2)-acetyl-L-ornithine + L-glutamate = N-acetyl-L-glutamate + L-ornithine [RHEA:15349]
Step 2 of 4: acetylglutamate kinase (EC 2.7.2.8). Genes: argB (SAMN05444158_5673, A0A1H1ZU05)
  N-acetyl-L-glutamate + ATP = N-acetyl-L-glutamyl 5-phosphate + ADP [RHEA:14629]
Step 3 of 4: N-acetyl-gamma-glutamyl-phosphate reductase (EC 1.2.1.38). Genes: argC (SAMN05444158_1587, A0A1H1QZ52)
  N-acetyl-L-glutamate 5-semialdehyde + phosphate + NADP(+) = N-acetyl-L-glutamyl 5-phosphate + NADPH + H(+) [RHEA:21588]
Step 4 of 4: acetylornithine transaminase (EC 2.6.1.11). Genes: argD (SAMN05444158_1318, A0A1H1Q8Y5), argD (SAMN05444158_4667, A0A1H1Y758)
  N(2)-acetyl-L-ornithine + 2-oxoglutarate = N-acetyl-L-glutamate 5-semialdehyde + L-glutamate [RHEA:18049]

Sub-pathway: carbamoyl phosphate from bicarbonate
Step 1 of 1: carbamoyl-phosphate synthase (glutamine-hydrolyzing) (EC 6.3.5.5). Genes: carA (SAMN05444158_6112, A0A1H2AGE2)
  hydrogencarbonate + L-glutamine + 2 ATP + H2O = carbamoyl phosphate + L-glutamate + 2 ADP + phosphate + 2 H(+) [RHEA:18633]
  L-glutamine + H2O = L-glutamate + NH4(+) [RHEA:15889]
Step 1 of 1: carbamoyl-phosphate synthase (glutamine-hydrolyzing) (EC 6.3.5.5); carbamoyl-phosphate synthase (ammonia) (EC 6.3.4.16). Genes: carB (SAMN05444158_6105, A0A1H2AER7)
  hydrogencarbonate + L-glutamine + 2 ATP + H2O = carbamoyl phosphate + L-glutamate + 2 ADP + phosphate + 2 H(+) [RHEA:18633]
  hydrogencarbonate + NH4(+) + 2 ATP = carbamoyl phosphate + 2 ADP + phosphate + 2 H(+) [RHEA:18029]

Sub-pathway: L-arginine from L-ornithine and carbamoyl phosphate
Step 2 of 3: argininosuccinate synthase (EC 6.3.4.5). Genes: argG (SAMN05444158_5076, A0A1H1YX99)
  L-citrulline + L-aspartate + ATP = 2-(N(omega)-L-arginino)succinate + AMP + diphosphate + H(+) [RHEA:10932]
Step 3 of 3: argininosuccinate lyase (EC 4.3.2.1). Genes: argH (SAMN05444158_4271, A0A1H1XEL8)
  2-(N(omega)-L-arginino)succinate = fumarate + L-arginine [RHEA:24020]
